Organism: Halobaculum gomorrense. Proteins placed by automatic annotation (unreviewed entries).

Sub-pathway: 5-aminolevulinate from L-glutamyl-tRNA(Glu)
Step 1 of 2: glutamyl-tRNA reductase (EC 1.2.1.70). Genes: hemA (SAMN05443636_0948, A0A1M5MB06)
  (S)-4-amino-5-oxopentanoate + tRNA(Glu) + NADP(+) = L-glutamyl-tRNA(Glu) + NADPH + H(+) [RHEA:12344]
Step 2 of 2: glutamate-1-semialdehyde 2,1-aminomutase (EC 5.4.3.8). Genes: hemL (SAMN05443636_1859, A0A1M5QEQ0)
  (S)-4-amino-5-oxopentanoate = 5-aminolevulinate [RHEA:14265]

Sub-pathway: coproporphyrinogen-III from 5-aminolevulinate
Step 1 of 4: porphobilinogen synthase (EC 4.2.1.24). Genes: SAMN05443636_2675 (A0A1M5T8B8)
  2 5-aminolevulinate = porphobilinogen + 2 H2O + H(+) [RHEA:24064]

Pathway: protoporphyrin-IX biosynthesis (porphyrin-containing compound metabolism) in Halobaculum gomorrense.
